L-proline degradation into L-glutamate in Nocardia fluminea

Class: Amino-acid degradation. Proteins placed by automatic annotation (unreviewed entries).

Sub-pathway: L-glutamate from L-proline
Step 1 of 2: proline dehydrogenase (EC 1.5.5.2). Genes: ATK86_0328 (A0A2N3WWT3)
  L-proline + a quinone = (S)-1-pyrroline-5-carboxylate + a quinol + H(+) [RHEA:23784]
Step 2 of 2: L-glutamate gamma-semialdehyde dehydrogenase (EC 1.2.1.88). Genes: ATK86_0327 (A0A2N3WWU6)
  L-glutamate 5-semialdehyde + NAD(+) + H2O = L-glutamate + NADH + 2 H(+) [RHEA:30235]
